Ribosome 50S subunit in Pseudobdellovibrio exovorus JSS

Genome GCF_000348725.1 (Bdellovibrionota); 33 of 33 orthologous groups present.

- RplA, Ribosomal protein L1 (COG0081): A11Q_RS09655 (WP_015470626.1, 232 aa)
- RplB, Ribosomal protein L2 (COG0090): A11Q_RS09595 (WP_015470614.1, 272 aa)
- RplC, Ribosomal protein L3 (COG0087): A11Q_RS09610 (WP_015470617.1, 225 aa)
- RplD, Ribosomal protein L4 (COG0088): A11Q_RS09605 (WP_015470616.1, 208 aa)
- RplE, Ribosomal protein L5 (COG0094): A11Q_RS09555 (WP_015470606.1, 179 aa)
- RplF, Ribosomal protein L6P/L9E (COG0097): A11Q_RS09540 (WP_015470603.1, 179 aa)
- RplI, Ribosomal protein L9 (COG0359): A11Q_RS00160 (WP_015468742.1, 147 aa)
- RplJ, Ribosomal protein L10 (COG0244): A11Q_RS09650 (WP_015470625.1, 174 aa)
- RplK, Ribosomal protein L11 (COG0080): A11Q_RS09660 (WP_015470627.1, 140 aa)
- RplL, Ribosomal protein L7/L12 (COG0222): A11Q_RS09645 (WP_015470624.1, 124 aa)
- RplM, Ribosomal protein L13 (COG0102): A11Q_RS02725 (WP_015469256.1, 144 aa)
- RplN, Ribosomal protein L14 (COG0093): A11Q_RS09560 (WP_015470607.1, 122 aa)
- RplO, Ribosomal protein L15 (COG0200): A11Q_RS09520 (WP_015470599.1, 146 aa)
- RplP, Ribosomal protein L16/L10AE (COG0197): A11Q_RS09575 (WP_015470610.1, 135 aa)
- RplQ, Ribosomal protein L17 (COG0203): A11Q_RS09485 (WP_015470592.1, 176 aa)
- RplR, Ribosomal protein L18 (COG0256): A11Q_RS09535 (WP_015470602.1, 122 aa)
- RplS, Ribosomal protein L19 (COG0335): A11Q_RS06325 (WP_015469965.1, 145 aa)
- RplT, Ribosomal protein L20 (COG0292): A11Q_RS07535 (WP_015470208.1, 116 aa)
- RplU, Ribosomal protein L21 (COG0261): A11Q_RS12755 (WP_015471239.1, 195 aa)
- RplV, Ribosomal protein L22 (COG0091): A11Q_RS09585 (WP_015470612.1, 111 aa)
- RplW, Ribosomal protein L23 (COG0089): A11Q_RS09600 (WP_015470615.1, 92 aa)
- RplX, Ribosomal protein L24 (COG0198): A11Q_RS03905 (WP_015469483.1, 85 aa)
- RplY, Ribosomal protein L25 (general stress protein Ctc) (COG1825): A11Q_RS09065 (WP_015470508.1, 213 aa)
- RpmA, Ribosomal protein L27 (COG0211): A11Q_RS12750 (WP_015471238.1, 86 aa)
- RpmB, Ribosomal protein L28 (COG0227): A11Q_RS03900 (WP_015469482.1, 98 aa)
- RpmC, Ribosomal protein L29 (COG0255): A11Q_RS09570 (WP_015470609.1, 63 aa)
- RpmD, Ribosomal protein L30/L7E (COG1841): A11Q_RS09525 (WP_015470600.1, 61 aa)
- RpmE, Ribosomal protein L31 (COG0254): A11Q_RS00405 (WP_015468792.1, 82 aa)
- RpmF, Ribosomal protein L32 (COG0333): A11Q_RS06635 (WP_015470025.1, 63 aa)
- RpmG, Ribosomal protein L33 (COG0267): A11Q_RS05010 (WP_015469704.1, 59 aa)
- RpmH, Ribosomal protein L34 (COG0230): A11Q_RS13195 (WP_015471328.1, 50 aa)
- RpmI, Ribosomal protein L35 (COG0291): A11Q_RS07540 (WP_015470209.1, 61 aa)
- RpmJ, Ribosomal protein L36 (COG0257): A11Q_RS13710 (WP_083860512.1, 37 aa)
